Organism: Danio rerio

Inferred computationally, by protein orthology, from the curated human pathway; names of forms and residue numbers follow that pathway's proteins.

Steps, following the curated links (steps without a link are placed after those that make their inputs):

Reaction 1: MIB2 binds CFLAR
Inputs: Ub:UBE2D1 + MIB2 + Homologues of CFLAR(1-480)
Outputs: CFLAR:MIB2:Ub:UBE2D1
Location: cytosol
Where:
  Ub:UBE2D1 = complex of ubiquitin, ube2d1b {S-(glycyl)-L-cysteine (Cys-Gly) at 85}
  ubiquitin = any of RPS27A(1-76), ubc(1-76), UBB(1-76) (uba52), UBB(77-152) (uba52), UBB(153-228) (uba52), ubb(1-76)
  Homologues of CFLAR(1-480) = any of casp20(1-480), casp10(1-480)
  CFLAR:MIB2:Ub:UBE2D1 = complex of Ub:UBE2D1, MIB2, Homologues of CFLAR(1-480)
References, PMID: 12887920, 29642005, 21896478, 21903422, 36171264, 25142606, 33469115, 33644958, 30467385, 19710364, 25565632, 22017428, 35522161
Next: step 2

Reaction 2: MIB2 ubiquitinates CFLAR
Inputs: CFLAR:MIB2:Ub:UBE2D1
Outputs: Homologues of K63polyUb-CFLAR(1-480) + MIB2 + ube2d1b {S-(glycyl)-L-cysteine (Cys-Gly) at 85}
Location: cytosol
Enzyme or catalyst: CFLAR:MIB2:Ub:UBE2D1, ubiquitin-protein transferase activity (active unit: MIB2) (EC 6.3.2.19)
Where:
  Homologues of K63polyUb-CFLAR(1-480) = any of K63polyUb-CFLAR(1-480), K63polyUb-CFLAR(1-480) (casp10)
  K63polyUb-CFLAR(1-480): with ubiquitinylated lysine at 460, ubiquitinylated lysine at 462, ubiquitinylated lysine at 473, ubiquitinylated lysine at 474
  K63polyUb-CFLAR(1-480) (casp10): with ubiquitinylated lysine at 460, ubiquitinylated lysine at 462, ubiquitinylated lysine at 473, ubiquitinylated lysine at 474
References, PMID: 29642005, 31366726, 26990987, 20951169, 33469115

Reaction 3: MIB2 binds CYLD
Inputs: CYLD + Ub:UBE2D2 + MIB2
Outputs: MIB2:CYLD:UBE2D2
Location: cytosol
Where:
  Ub:UBE2D2 = complex of ubiquitin, Ub-C85-UBE2D2
  Ub-C85-UBE2D2: with S-(glycyl)-L-cysteine (Cys-Gly) at 85
  MIB2:CYLD:UBE2D2 = complex of CYLD, Ub:UBE2D2, MIB2
References, PMID: 12887920, 29642005, 21896478, 21903422, 36171264, 25142606, 33644958, 30467385, 31366726, 19710364, 25565632, 22017428, 35522161
Next: step 4

Reaction 4: MIB2 ubiquitinates CYLD at K338, K530
Inputs: MIB2:CYLD:UBE2D2
Outputs: K48polyUb-K338, K530-CYLD + MIB2 + ube2d1b {S-(glycyl)-L-cysteine (Cys-Gly) at 85}
Location: cytosol
Enzyme or catalyst: MIB2:CYLD:UBE2D2, ubiquitin-protein transferase activity (active unit: MIB2) (EC 6.3.2.19)
Where:
  K48polyUb-K338, K530-CYLD: with ubiquitinylated lysine at 338, ubiquitinylated lysine at 530
References, PMID: 29642005, 36171264, 31366726, 25565632, 33469115

Reaction 5: TNF-α:TNFR1:TRADD:RIPK1:TRAF2 recruits MIB2
Inputs: Ub:UBE2D1 [cytosol] + MIB2 [cytosol] + TNF-α:TNFR1:TRADD:RIPK1:TRAF2 [plasma membrane]
Outputs: TNF-α:TNFR1:TRADD:RIPK1:TRAF2:MIB2:Ub:UBE2D1 [plasma membrane]
Where:
  TNF-α:TNFR1:TRADD:RIPK1:TRAF2 = complex of 3 Homologues of TRAF2, ripk1l(1-671), TNF-α trimer:TNFR1 trimer, 3 TRADD
  Homologues of TRAF2 = any of traf2b, TRAF2
  TNF-α trimer:TNFR1 trimer = any of TNF-α:TNFR1, soluble TNF-α:TNFR1
  TNF-α:TNFR1 = complex of TNF(1-233) trimer, 3 tnfrsf1a
  TNF(1-233) trimer = complex of 3 tnfa(1-233)
  soluble TNF-α:TNFR1 = complex of TNF-α trimer, soluble form, 3 tnfrsf1a
  TNF-α trimer, soluble form = complex of 3 tnfa(77-233)
  TNF-α:TNFR1:TRADD:RIPK1:TRAF2:MIB2:Ub:UBE2D1 = complex of Ub:UBE2D1, MIB2, TNF-α:TNFR1:TRADD:RIPK1:TRAF2
References, PMID: 30467385, 12887920, 25747658, 27285058, 29642005, 32269263, 31366726, 26111062, 29891719, 35256774, 33469115, 22017428
Next: step 6

Reaction 6: MIB2 ubiquitinates RIPK1 at K377, K604, K634
Inputs: TNF-α:TNFR1:TRADD:RIPK1:TRAF2:MIB2:Ub:UBE2D1 [plasma membrane]
Outputs: TNF-α:TNFR1:TRADD:polyUb-RIPK1:TRAF2:MIB2 [plasma membrane] + ube2d1b {S-(glycyl)-L-cysteine (Cys-Gly) at 85} [cytosol]
Enzyme or catalyst: TNF-α:TNFR1:TRADD:RIPK1:TRAF2:MIB2:Ub:UBE2D1 [plasma membrane], ubiquitin-protein transferase activity (active unit: MIB2) (EC 6.3.2.19)
Where:
  TNF-α:TNFR1:TRADD:polyUb-RIPK1:TRAF2:MIB2 = complex of 3 Homologues of TRAF2, MIB2, TNF-α trimer:TNFR1 trimer, 3 TRADD, polyUb-K377,K604,K634-RIPK1 (ripk1l)
  polyUb-K377,K604,K634-RIPK1 (ripk1l): with ubiquitinylated lysine at 377, ubiquitinylated lysine at 604, ubiquitinylated lysine at 634
References, PMID: 30467385, 12887920, 29642005, 32269263, 31366726, 26111062, 29891719, 35256774, 33469115, 22017428

Reaction 7: FLIP(L) and procaspase-8 form heterodimer in TNF signaling
Inputs: Homologues of CFLAR(1-480) + Homologues of CASP8(1-479) + TRADD:TRAF2:RIPK1:FADD
Outputs: TRADD:TRAF2:RIP1:FADD:procaspase-8:FLIP(L)
Location: cytosol
Negative regulators: Homologues of K63polyUb-CFLAR(1-480)
Where:
  Homologues of CASP8(1-479) = any of casp20(1-479), casp10(1-479)
  TRADD:TRAF2:RIPK1:FADD = complex of TRAF2:TRADD:RIPK1, 2 FADD
  TRAF2:TRADD:RIPK1 = complex of 3 Homologues of TRAF2, ripk1l(1-671), 3 TRADD
  TRADD:TRAF2:RIP1:FADD:procaspase-8:FLIP(L) = complex of Homologues of CASP8(1-479), Homologues of CFLAR(1-480), TRADD:TRAF2:RIPK1:FADD
References, PMID: 12887920, 18256533, 11359904, 11463813, 24577104, 12861043, 12620240, 20951169, 26990987, 20218968, 18838202, 15209560, 28462525, 26494467, 27746017, 19416807
Follows, from another pathway: TRADD:TRAF2:RIP1 binds FADD
Next: step 8
Leads on, in another pathway, to: Caspase-8 and FLIP(L) processing at DISC

Reaction 8: Caspase-8 and FLIP(L) processing at TNFR signaling complex
Inputs: TRADD:TRAF2:RIP1:FADD:procaspase-8:FLIP(L) [cytosol]
Outputs: Homologues of CFLAR(377-480) [cytosol] + TRADD:TRAF2:RIPK1:FADD:p43/p41CASP8:p43 FLIP(L) [plasma membrane]
Where:
  Homologues of CFLAR(377-480) = any of casp20(377-480), casp10(377-480)
  TRADD:TRAF2:RIPK1:FADD:p43/p41CASP8:p43 FLIP(L) = complex of Homologues of CFLAR(1-376), TRADD:TRAF2:RIPK1:FADD, Homologues of CASP8(1-374)
  Homologues of CFLAR(1-376) = any of casp20(1-376), casp10(1-376)
  Homologues of CASP8(1-374) = any of casp20(1-374), casp10(1-374)
References, PMID: 21368763, 15024054, 21235526, 26990987, 31827281, 10837247, 19278658, 9217161, 12110583, 28462525, 19683492, 19416807, 21737330
Next: step 9

Reaction 9: RIPK1 is cleaved by CASP8:FLIP(L)
Inputs: TRADD:TRAF2:RIPK1:FADD:p43/p41CASP8:p43 FLIP(L) [plasma membrane]
Outputs: ripk1l(1-324) [cytosol] + TRADD:TRAF2:RIPK1(325-671):FADD:p43/p41CASP8:p43 FLIP(L) [cytosol]
Enzyme or catalyst: TRADD:TRAF2:RIPK1:FADD:p43/p41CASP8:p43 FLIP(L) [plasma membrane], cysteine-type endopeptidase activity (active unit: Homologues of CASP8(1-374)) (EC 3.4.22.-)
Where:
  TRADD:TRAF2:RIPK1(325-671):FADD:p43/p41CASP8:p43 FLIP(L) = complex of TRAF2:TRADD:RIPK1(325-671):FADD, Homologues of CFLAR(1-376), Homologues of CASP8(1-374)
  TRAF2:TRADD:RIPK1(325-671):FADD = complex of ripk1l(325-671), 3 Homologues of TRAF2, 2 FADD, 3 TRADD
References, PMID: 21368763, 24098568, 31511692, 21235526, 31827281, 29440439, 10969767, 21368762, 31827280, 28462525, 10521396, 30867408, 19683492, 19416807, 16603398, 22297296

Reaction 10: CYLD is phosphorylated by IKK
Inputs: CYLD + ATP
Outputs: phospho-cyld homologue E7FEV5 + ADP
Location: cytosol
Enzyme or catalyst: IKBKG:p-S176,S180-CHUK:p-S177,S181-IKBKB, protein serine/threonine kinase activity (active unit: phospho-ikbkb) (EC 2.7.11.-)
Where:
  phospho-cyld homologue E7FEV5: with O-phospho-L-serine at 418
  IKBKG:p-S176,S180-CHUK:p-S177,S181-IKBKB = complex of phospho-ikbkb, IKBKG, p-S176,S180-CHUK (chuk)
  phospho-ikbkb: with O-phospho-L-serine at 177, O-phospho-L-serine at 181
  p-S176,S180-CHUK (chuk): with O-phospho-L-serine at 176, O-phospho-L-serine at 180
References, PMID: 15870263, 19481526

Reaction 11: K63polyUb-RIPK1 is deubiquitinated
Inputs: TNF-α:TNFR1:TRADD:K63polyUb-RIPK1:BIRC2,3,4 [plasma membrane]
Outputs: TNF-α:TNFR1:TRADD:RIP1:TRAF2:BIRC2/3 [plasma membrane] + ubiquitin [cytosol]
Enzyme or catalyst: RIPK1 deubiquitinases [cytosol], K63-linked deubiquitinase activity
Positive regulators: CLIP3 [cytosol]
Negative regulators: phospho-cyld homologue E7FEV5 [cytosol]
Where:
  TNF-α:TNFR1:TRADD:K63polyUb-RIPK1:BIRC2,3,4 = complex of 3 Homologues of TRAF2, TNF-α trimer:TNFR1 trimer, 3 TRADD, K63polyUb-RIPK1 (ripk1l), BIRC2,3,4
  K63polyUb-RIPK1 (ripk1l): with ubiquitinylated lysine at 377
  BIRC2,3,4 = any of BIRC2, XIAP
  TNF-α:TNFR1:TRADD:RIP1:TRAF2:BIRC2/3 = complex of TNF-α:TNFR1:TRADD:RIPK1:TRAF2, BIRC2,3,4
  RIPK1 deubiquitinases = any of CYLD, USP4
References, PMID: 24098568, 35941131, 18178551, 34876703, 22435550, 22848449, 19910467, 22179575, 23313255
Follows, from another pathway: BIRC(cIAP1/2) ubiquitinates RIPK1

Reaction 12: MK2 phosphorylates RIPK1 at S320
Inputs: TRAF2:TRADD:RIPK1 + ATP
Outputs: ADP + TRAF2:TRADD:p-S320-RIPK1
Location: cytosol
Enzyme or catalyst: p-S272,T222,T334-MAPKAPK2 (mapkapk2a), protein serine/threonine kinase activity (EC 2.7.11.-)
Where:
  TRAF2:TRADD:p-S320-RIPK1 = complex of 3 Homologues of TRAF2, phospho-ripk1l {O-phospho-L-serine at 320}, 3 TRADD
  p-S272,T222,T334-MAPKAPK2 (mapkapk2a): with O-phospho-L-threonine at 222, O-phospho-L-serine at 272, O-phospho-L-threonine at 334
References, PMID: 12887920, 36171264, 28539327, 25849741, 24799700, 22802624, 24799678, 31959328, 30420664, 33310881, 30467385, 34559922, 28506461, 28920952, 28920954, 30361383, 28842570, 34862394, 28652310, 16845370, 22017428, 28855241, 35522161
Follows, from another pathway: TRADD:TRAF2:RIP1 dissociates from TNF-α:TNFR1

Reaction 13: TBK1, IKBKE phosphorylate RIPK1 at T189
Inputs: TNF-alpha:TNFR1:TRADD:K63,M1polyUb-RIPK1:BIRC2,3,4:LUBAC:SPATA2:CYLD:TBK1,IKBKE [plasma membrane] + ATP [cytosol]
Outputs: TNF-alpha:TNFR1:TRADD:p-T189,K63,M1polyUb-RIPK1:BIRC2,3,4:LUBAC:SPATA2:CYLD:TBK1,IKBKE [plasma membrane] + ADP [cytosol]
Enzyme or catalyst: TNF-alpha:TNFR1:TRADD:K63,M1polyUb-RIPK1:BIRC2,3,4:LUBAC:SPATA2:CYLD:TBK1,IKBKE [plasma membrane], protein serine/threonine kinase activity (active unit: activated TBK1, IKBKE homodimers) (EC 2.7.11.-)
Where:
  TNF-alpha:TNFR1:TRADD:K63,M1polyUb-RIPK1:BIRC2,3,4:LUBAC:SPATA2:CYLD:TBK1,IKBKE = complex of 3 Homologues of TRAF2, CYLD:SPATA2:LUBAC, activated TBK1, IKBKE homodimers, K63,M1polyUb-RIPK1 (ripk1l), TNF-α trimer:TNFR1 trimer, 3 TRADD, BIRC2,3,4
  CYLD:SPATA2:LUBAC = complex of 2 CYLD, 2 LUBAC, 2 SPATA2
  LUBAC = complex of Ghost homologue of RBCK1, Ghost homologue of RNF31, Ghost homologue of SHARPIN
  activated TBK1, IKBKE homodimers = any of p-S172-IKBKE:p-S172-IKBKE, p-S172-TBK1:p-S172-TBK1
  p-S172-IKBKE:p-S172-IKBKE = complex of 2 p-S172-IKBKE homologue F1QBC9
  p-S172-IKBKE homologue F1QBC9: with O-phospho-L-serine at 172
  p-S172-TBK1:p-S172-TBK1 = complex of 2 p-S172-TBK1 (tbk1)
  p-S172-TBK1 (tbk1): with O-phospho-L-serine at 172
  K63,M1polyUb-RIPK1 (ripk1l): with ubiquitinylated lysine at 377, ubiquitinylated lysine at 627
  TNF-alpha:TNFR1:TRADD:p-T189,K63,M1polyUb-RIPK1:BIRC2,3,4:LUBAC:SPATA2:CYLD:TBK1,IKBKE = complex of phospho-ripk1l {ubiquitinylated lysine at 377, ubiquitinylated lysine at 627, O-phospho-L-threonine at 189}, 3 Homologues of TRAF2, CYLD:SPATA2:LUBAC, activated TBK1, IKBKE homodimers, TNF-α trimer:TNFR1 trimer, 3 TRADD, BIRC2,3,4
References, PMID: 12887920, 30146158, 29642005, 32024820, 29125880, 30420664, 34363755, 11839743, 30467385, 12692549, 10421793, 23478265, 22017428

Reaction 14: TRAF1 is cleaved by caspases
Inputs: TRAF1
Outputs: TRAF1(164-416) + TRAF1(1-163)
Location: cytosol
Enzyme or catalyst: active caspase-8, cysteine-type endopeptidase activity (active unit: Caspase-8 dimer) (EC 3.4.22.-)
Where:
  active caspase-8 = complex of 2 Caspase-8 dimer
  Caspase-8 dimer = complex of Homologues of CASP8(385-479), Homologues of CASP8(217-374)
  Homologues of CASP8(385-479) = any of casp20(385-479), casp10(385-479)
  Homologues of CASP8(217-374) = any of casp20(217-374), casp10(217-374)
References, PMID: 11181075, 10692572, 11098060, 12709429

Reaction 15: OPTN binds CASP8
Inputs: Homologues of CASP8(1-479) + OPTN
Outputs: OPTN:CASP8
Location: cytosol
Where:
  OPTN:CASP8 = complex of Homologues of CASP8(1-479), OPTN
References, PMID: 12887920, 25801023, 24129419, 27552911, 30467385, 20308068, 19340308, 24244017, 17306544, 28456633, 21408173, 29875767, 17702576, 22017428, 26677802, 26085213

Reaction 16: SPPL2a/b cleaves TNF(1-76)
Inputs: TNF(1-76) trimer [plasma membrane]
Outputs: 3 tnfa(1-35) [plasma membrane] + 3 tnfa(53-76) [extracellular region]
Enzyme or catalyst: SPPL2B [plasma membrane], aspartic endopeptidase activity, intramembrane cleaving (EC 3.4.23)
Where:
  TNF(1-76) trimer = complex of 3 tnfa(1-76)
References, PMID: 16829951, 21896273, 16829952, 24099004

Reaction 17: OPTN recruits CYLD to the TNFR1 complex
Inputs: CYLD [cytosol] + TNF:TNFR1:TRADD:TRAF2:BIRC2/3:polyUB-RIPK1:LUBAC:OPTN [plasma membrane]
Outputs: CYLD:OPTN:polyUb-RIPK1:TNFR1 complex [plasma membrane]
Where:
  TNF:TNFR1:TRADD:TRAF2:BIRC2/3:polyUB-RIPK1:LUBAC:OPTN = complex of Ghost homologue of TNF:TNFR1:TRADD:TRAF2:BIRC2/3:polyUb-RIPK1:LUBAC, OPTN
  CYLD:OPTN:polyUb-RIPK1:TNFR1 complex = complex of CYLD, TNF:TNFR1:TRADD:TRAF2:BIRC2/3:polyUB-RIPK1:LUBAC:OPTN
References, PMID: 12887920, 21862579, 32185393, 20428114, 34868212, 27493188, 27552911, 29692786, 30467385, 24244017, 19340308, 22675546, 28456633, 36000313, 21408173, 29875767, 17702576, 23721573, 29394115, 22017428, 26677802

Reaction 18: TRAF1 binds TRAF2 within TNFR1 signaling complex
Inputs: ripk1l(1-671) [cytosol] + 2 Homologues of TRAF2 [cytosol] + TRAF1 [cytosol] + TNF-α trimer:TNFR1 trimer [plasma membrane] + 3 TRADD [cytosol]
Outputs: TNFalpha:TNFR1:TRADD:TRAF2:TRAF1:RIPK1 [plasma membrane]
Where:
  TNFalpha:TNFR1:TRADD:TRAF2:TRAF1:RIPK1 = complex of 2 Homologues of TRAF2, ripk1l(1-671), TRAF1, TNF-α trimer:TNFR1 trimer, 3 TRADD
References, PMID: 11181075, 16323247, 11098060, 8069916, 8548810, 14557256, 20385093, 19287455, 12709429

Reaction 19: CLIP3 and CYLD bind TNF signaling complex
Inputs: CLIP3 [cytosol] + CYLD [cytosol] + TNF-α:TNFR1:TRADD:K63polyUb-RIPK1:BIRC2,3,4 [plasma membrane]
Outputs: CYLD:CLIP3:TNF:TNFR1:TRADD:K63pUb-RIP1:TRAF2:BIRC2/3 [plasma membrane]
Where:
  CYLD:CLIP3:TNF:TNFR1:TRADD:K63pUb-RIP1:TRAF2:BIRC2/3 = complex of CLIP3, CYLD, TNF-α:TNFR1:TRADD:K63polyUb-RIPK1:BIRC2,3,4
References, PMID: 26017671, 22435550, 34488821, 22297296
Follows, from another pathway: BIRC(cIAP1/2) ubiquitinates RIPK1

Reaction 20: CHUK, IKBKB phosphorylate RIPK1 at S25
Inputs: TNFα:TNFR1:TRADD:K63polyUb-RIPK1:BIRC2/3:p-S-CHUK:p-S-IKBKB:IKBKG [plasma membrane] + ATP [cytosol]
Outputs: TNFα:TNFR1:TRADD:K63,Met1polyUb, p-S25-RIPK1:BIRC2/3:p-S-CHUK:p-S-IKBKB:IKBKG [plasma membrane] + ADP [cytosol]
Enzyme or catalyst: TNFα:TNFR1:TRADD:K63polyUb-RIPK1:BIRC2/3:p-S-CHUK:p-S-IKBKB:IKBKG [plasma membrane], protein serine/threonine kinase activity (active unit: IKBKG:p-S176,S180-CHUK:p-S177,S181-IKBKB) (EC 2.7.11.-)
Where:
  TNFα:TNFR1:TRADD:K63polyUb-RIPK1:BIRC2/3:p-S-CHUK:p-S-IKBKB:IKBKG = complex of IKBKG:p-S176,S180-CHUK:p-S177,S181-IKBKB, TNF-alpha:TNFR1:TRADD:K63,M1polyUb-RIPK1:BIRC2,3,4:LUBAC:SPATA2:CYLD
  TNF-alpha:TNFR1:TRADD:K63,M1polyUb-RIPK1:BIRC2,3,4:LUBAC:SPATA2:CYLD = complex of 3 Homologues of TRAF2, CYLD:SPATA2:LUBAC, K63,M1polyUb-RIPK1 (ripk1l), TNF-α trimer:TNFR1 trimer, 3 TRADD, BIRC2,3,4
  TNFα:TNFR1:TRADD:K63,Met1polyUb, p-S25-RIPK1:BIRC2/3:p-S-CHUK:p-S-IKBKB:IKBKG = complex of IKBKG:p-S176,S180-CHUK:p-S177,S181-IKBKB, phospho-ripk1l {O-phospho-L-serine at 25, ubiquitinylated lysine at 627, ubiquitinylated lysine at 377}, 3 Homologues of TRAF2, CYLD:SPATA2:LUBAC, TNF-α trimer:TNFR1 trimer, 3 TRADD, BIRC2,3,4
References, PMID: 30467385, 36171264, 26344099, 31959328, 30420664, 35625752, 30988283, 22017428, 35522161

Reaction 21: RIPK1 is cleaved by CASP8
Inputs: TRADD:TRAF2:RIPK1:FADD
Outputs: TRAF2:TRADD:RIPK1(325-671):FADD + ripk1l(1-324)
Location: cytosol
Enzyme or catalyst: active caspase-8, cysteine-type endopeptidase activity (active unit: Caspase-8 dimer) (EC 3.4.22.-)
References, PMID: 24098568, 31511692, 21235526, 31827281, 29440439, 10969767, 21368762, 31827280, 10521396, 30867408, 23202447, 19416807, 7531702, 16603398, 22297296
Follows, from another pathway: TRADD:TRAF2:RIP1 binds FADD

Reaction 22: RACK1 binds IKKA:IKKB:NEMO
Inputs: CHUK:IKBKB:IKBKG + RACK1
Outputs: IKKA:IKKB:NEMO:RACK1
Location: cytosol
Where:
  CHUK:IKBKB:IKBKG = complex of IKBKG, IKBKB, CHUK
  IKKA:IKKB:NEMO:RACK1 = complex of CHUK:IKBKB:IKBKG, RACK1
References, PMID: 24323043

Reaction 23: ULK1 phosphorylates RIPK1 at S357
Inputs: TRAF2:TRADD:RIPK1 + ATP
Outputs: TRAF2:TRADD:p-S357-RIPK1 + ADP
Location: cytosol
Enzyme or catalyst: E9QIB7, protein serine/threonine kinase activity (EC 2.7.11.-)
Where:
  TRAF2:TRADD:p-S357-RIPK1 = complex of 3 Homologues of TRAF2, phospho-ripk1l {O-phospho-L-serine at 357}, 3 TRADD
References, PMID: 12887920, 30467385, 31287416, 36171264, 32320653, 36213540, 27219062, 22017428, 22848625
Follows, from another pathway: TRADD:TRAF2:RIP1 dissociates from TNF-α:TNFR1

Members (33): A0A0N4SUD2, A0A0R4IJE4, A0A8M9PY87, E7FEV5, E9QIB7, F1QBC9, birc2, casp10, chuk, clip3, fadd, ikbkb, ikbkg, mapkapk2a, mib2, optn, rack1, ripk1l, rps27a, spata2, sppl2b, tbk1, tnfa, tnfrsf1a, tradd, traf1, traf2b, uba52, ubc, ube2d1b, ube2d2, usp4, xiap

Name of the pathway: Regulation of TNFR1 signaling
Reactome R-DRE-5357905; GO: regulation of tumor necrosis factor-mediated signaling pathway (GO:0010803)

Part of: TNF signaling

References, PMID: 12724336, 16953224, 22435550, 17440097, 11432772